Pathway: D-Amino acid metabolism - Methanosarcina barkeri MS
KEGG pathway mby00470
Organism: Methanosarcina barkeri MS (Prokaryotes > Archaea > Methanobacteriota > Methanosarcina)
Derived from the reference map by orthology, which does not show that the pathway is active here.
Class: Metabolism > Metabolism of other amino acids

Reactions
- D-Glutamine => D-Glutamate. D-Glutamine + H2O <=> D-Glutamate + Ammonia (R01579, EC 3.5.1.2). Catalysed by phosphoribosylformylglycinamidine synthase subunit PurQ / glutaminase: MSBRM_1337.
- meso-2,6-Diaminoheptanedioate => L-Lysine. meso-2,6-Diaminoheptanedioate <=> L-Lysine + CO2 (R00451, EC 4.1.1.20). Catalysed by diaminopimelate decarboxylase: MSBRM_2915.
